# Smpd1
Organism: Mus musculus (translated from human by orthology)
Identifier: Q04519
Protein name: Sphingomyelin phosphodiesterase

Regulation collected from pathway and interaction resources:
Prkcd (Protein kinase C delta type) activates Smpd1 [PhosphoSite, REACH, SIGNOR, Sparser, iPTMnet; PMID 17303575, 17698617, 24252908, 25228885, 28223543]
Signalling regulators without a cited paper, each inhibits Smpd1: Bcl2 [Cui2007, Wang]; Gab2, Grb2, Il2, Il2ra, Il2rb, Il2rg, Jak1, Jak3, Lck, Pik3ca, Pik3r1, Ptpn11, Shc1, Shc2, Shc3, Sos1 [Wang]
Signalling regulators without a cited paper, each activates Smpd1: Cradd, Fas, Faslg, Madd, Nsmaf, Tnf, Tnfrsf10b, Tnfrsf1a, Tnfsf10, Tradd, Traf2 [Wang]; Fadd, Smpd2 [Cui2007, Wang]
Sp1 induces transcription of Smpd1 [DoRothEA-A, GEREDB, HTRI, HTRIdb, JASPAR, TRRUST, DoRothEA confidence A; PMID 10224156]
Binding partners, no direction known: Asah1 [Cui2007, HPRD, Wang; PMID 12815059]